A KEGG organism pathway
Organism: Mustela nigripes (black-footed ferret) (Eukaryotes > Animals > Mammals > Carnivora)
Derived from the reference map by orthology, which does not show that the pathway is active here.

[Genes]
  MDH1 (132021511): malate dehydrogenase, cytoplasmic [K00025; EC 1.1.1.37]
  GLUD1 (132016572): glutamate dehydrogenase 1, mitochondrial [K00261; EC 1.4.1.3]
  GLS (132013399): glutaminase kidney isoform, mitochondrial isoform X1 [K01425; EC 3.5.1.2]
  GLS2 (132019807): glutaminase liver isoform, mitochondrial isoform X1 [K01425; EC 3.5.1.2]
  ATP1A1 (132001352): sodium/potassium-transporting ATPase subunit alpha-1 isoform X1 [K01539; EC 7.2.2.13]
  ATP1A3 (132005001): sodium/potassium-transporting ATPase subunit alpha-3 isoform X1 [K01539; EC 7.2.2.13]
  ATP1A2 (132025789): sodium/potassium-transporting ATPase subunit alpha-2 [K01539; EC 7.2.2.13]
  ATP1A4 (132025790): sodium/potassium-transporting ATPase subunit alpha-4 [K01539; EC 7.2.2.13]
  ATP1B2 (132003427): sodium/potassium-transporting ATPase subunit beta-2 isoform X1 [K01540]
  ATP1B4 (132007387): protein ATP1B4 isoform X1 [K01540]
  ATP1B3 (132012176): sodium/potassium-transporting ATPase subunit beta-3 [K01540]
  ATP1B1 (132025324): sodium/potassium-transporting ATPase subunit beta-1 [K01540]
  PCK2 (131999826): phosphoenolpyruvate carboxykinase [GTP], mitochondrial [K01596; EC 4.1.1.32]
  PCK1 (132022051): phosphoenolpyruvate carboxykinase, cytosolic [GTP] [K01596; EC 4.1.1.32]
  AQP1 (132015820): aquaporin-1 [K09864]
  SLC9A3 (132028172): sodium/hydrogen exchanger 3 isoform X1 [K12040]
  SLC4A4 (132006950): electrogenic sodium bicarbonate cotransporter 1 isoform X1 [K13575]
  SLC38A3 (132011345): solute carrier family 38 (sodium-coupled neutral amino acid transporter), member 3 [K13576]
  SLC25A10 (132003908): solute carrier family 25 (mitochondrial dicarboxylate transporter), member 10 [K13577]
  CA2 (132014132): carbonic anhydrase 2 isoform X1 [K18245; EC 4.2.1.1]
  CA4 (132004446): carbonic anhydrase 4 isoform X1 [K18246; EC 4.2.1.1]

This pathway is Proximal tubule bicarbonate reclamation - Mustela nigripes (black-footed ferret).
KEGG pathway mnp04964
Class: Organismal Systems > Excretory system
